Organism: Callithrix jacchus

Ligands in cell-cell communication lists:
1. GAS1: listed by ConnectomeDB2025; inferred from the human pair; PMID 36178190

Receptor: PTPRA